Clusters of the STRING functional association network
Organism: Cavia porcellus

Chylomicron remodeling: APOB, APOE, APOA2, Apoc3, APOC2, APOC1, APOA1
Serum albumin/Alpha-fetoprotein/Afamin, and IgG binding: Alb, AFP, PIP, FCGRT, AZGP1
Mixed, incl. Glial cell projection elongation, and Organic solute transporter Ostalpha: CSPG5, LOC100727997, FAM204A, MFAP3L, TMEM184C
JAK-STAT signaling pathway: Il12a, EBI3, Il15ra, TYK2, IL13RA2, IL5, IL2RA, JAK1, Il5ra, IL15, IL2, IFNGR2, IFNAR1, IFNG, IL13RA1, IL21, STAT1, STAT6, IFNGR1, IL27RA, JAK2, IL23A, STAT2, IL9R, Stat5b, CSF2, IL27, LOC100734449, IRF9, SOCS3, IL9, CSF2RB, IL13, SOCS1, IL12RB1, H0WDY0_CAVPO, STAT4, STAT3, IL2RB, JAK3, IL21R, IL7R, IL4R, Il2rg, IL7, CISH, Il4, Ifnar2, IFNLR1
Interleukin-2 family signaling, and Regulation of IFNG signaling: Il15ra, TYK2, IL13RA2, IL5, IL2RA, JAK1, Il5ra, IL15, IL2, IFNGR2, IFNAR1, IFNG, IL13RA1, IL21, STAT1, STAT6, IFNGR1, JAK2, STAT2, IL9R, Stat5b, CSF2, LOC100734449, IRF9, SOCS3, IL9, CSF2RB, IL13, SOCS1, H0WDY0_CAVPO, STAT4, STAT3, IL2RB, JAK3, IL21R, IL7R, IL4R, Il2rg, IL7, CISH, Il4, Ifnar2, IFNLR1
Mixed, incl. Regulation of IFNG signaling, and Transcription factor STAT: TYK2, JAK1, IFNGR2, IFNAR1, IFNG, STAT1, STAT6, IFNGR1, JAK2, STAT2, Stat5b, LOC100734449, IRF9, SOCS3, SOCS1, H0WDY0_CAVPO, STAT4, STAT3, JAK3, CISH, Ifnar2, IFNLR1
Transcription factor STAT, and FERM F1 lobe ubiquitin-like domain: STAT1, STAT6, JAK2, STAT2, Stat5b, IRF9, SOCS3, SOCS1, STAT4, STAT3, JAK3
DAP12 signaling, and NK T cell differentiation: VAV3, PLCG2, ITK, LYN, BLNK, TXK, PLCG1, LAT, LCP2, GRAP2, BTK, TEC
Growth hormone receptor signaling pathway via JAK-STAT, and Negative regulation of CD8-positive, alpha-beta T cell differentiation: STAT6, JAK2, SOCS3, SOCS1, STAT3, JAK3
Interferon receptor activity, and Positive regulation of NMDA glutamate receptor activity: TYK2, IFNGR2, IFNAR1, IFNG, IFNGR1, Ifnar2
Mixed, incl. Short hematopoietin receptor, family 1, conserved site, and Interleukin 15: Il15ra, IL13RA2, IL5, IL2RA, Il5ra, IL15, IL2, IL13RA1, IL21, CSF2, CSF2RB, IL13, IL2RB, IL21R, IL7R, IL4R, Il2rg, IL7, Il4
interleukin-2 binding, and Response to interleukin-15: Il15ra, IL2RA, IL15, IL2, IL2RB, Il2rg
Interleukin-4/interleukin-13, and Short hematopoietin receptor, family 2, conserved site: IL13RA2, IL13RA1, IL13, IL4R, Il4
interleukin-27 receptor binding, and interleukin-12 receptor complex: Il12a, EBI3, IL27RA, IL23A, IL27, IL12RB1
Interleukin-10 family, and interleukin-20 binding: IL20RB, IL20, IL19, IL24, IL22, IL10RB, IL22RA1, TP53BP2, IL10RA, IL20RA, IL10
Mixed, incl. interleukin-10 receptor activity, and Negative regulation of cytokine activity: IL22, IL10RB, IL22RA1, TP53BP2, IL10RA, IL10
Mixed, incl. NK T cell differentiation, and Vav, PH domain: VAV3, ITK, TXK, PLCG1, LAT, LCP2, GRAP2
Interleukin-10 family, and interleukin-20 binding: IL20RB, IL20, IL19, IL24, IL20RA
IL-6-type cytokine receptor ligand interactions, and interleukin-6 binding: LIFR, CNTFR, IL11, CSF3R, IL6ST, OSMR, CSF3, CRLF1, IL31RA, IL6R, CNTF, Osm, ZMYND15, Ctf1, LIF, CLCF1
Ciliary neurotrophic factor-mediated signaling pathway, and Leukemia inhibitory factor /oncostatin: LIFR, CNTFR, IL11, CSF3R, IL6ST, CSF3, IL6R, CNTF, Osm, LIF
Ciliary neurotrophic factor-mediated signaling pathway, and Granulocyte colony-stimulating factor binding: LIFR, CNTFR, CSF3R, CSF3, CNTF
interleukin-6 binding, and Leukemia inhibitory factor /oncostatin: IL11, IL6ST, IL6R, Osm, LIF
Interferon alpha, beta and delta.: LOC100735600, LOC100714884, FAM110D, IFN-alpha10, LOC100724988
Prolactin receptor signaling, and Thrombopoietin-mediated signaling pathway: SH2B3, LOC100713699, EPOR, MPL, H0V7Q0_CAVPO, Prlrp1, NAALADL1, SH2B2, SH2B1, LOC100715943, LOC100735689, SPOCK3, TRAF3IP2, SPOCK1, EPO, H0WD65_CAVPO, ENSCPOP00000022291, ENSCPOP00000022535, Thpo, LOC100713416, GHR, SPOCK2, GH1, PRLR, Prlrp2
Somatotropin/prolactin, and Growth hormone/erythropoietin receptor, ligand binding: LOC100713699, EPOR, MPL, H0V7Q0_CAVPO, Prlrp1, NAALADL1, LOC100715943, LOC100735689, SPOCK3, SPOCK1, EPO, H0WD65_CAVPO, ENSCPOP00000022291, Thpo, LOC100713416, GHR, SPOCK2, GH1, PRLR, Prlrp2
Somatotropin/prolactin, and Growth hormone/erythropoietin receptor, ligand binding: H0V7Q0_CAVPO, Prlrp1, LOC100715943, H0WD65_CAVPO, ENSCPOP00000022291, GHR, SPOCK2, GH1, PRLR, Prlrp2
Growth hormone/erythropoietin receptor, ligand binding, and Somatotropin/prolactin: H0WD65_CAVPO, ENSCPOP00000022291, GHR, GH1, PRLR
Erythropoietin/thrombopoietin, and Erythropoietin receptor, ligand binding: EPOR, MPL, NAALADL1, EPO, Thpo
SH2B adapter protein, and Eosinophil homeostasis: SH2B3, SH2B2, SH2B1, TRAF3IP2, ENSCPOP00000022535
Interleukin-17 receptor-like, and Interleukin-17 family: IL17RC, IL25, IL17RD, IL17F, IL17RB, IL17B, IL17A, Il17re, IL17RA, IL17C
SEFIR domain, and Interleukin-17, chordata: IL17RC, IL17RD, IL17F, IL17A, IL17RA
Interleukin-1 family, and Interleukin-1 receptor family: OGA, IL1B, IL18, NPM3, TNFAIP6, IL1F10, IL36RN, IL18RAP, IL1RAP, H0W0A7_CAVPO, IL1A, IL18R1, H0WC40_CAVPO, PTX3, LOC100734419, LOC100734697, LOC100736094, LOC100735813, LOC100712719, IL18BP, FGF12, LOC100735260, IL1RL1, IL1R1, IL1RL2, LOC100734976, IL1RN, FGF13, IL1R2, IL33
Interleukin-1 family, and Interleukin-1 receptor type I/II: IL1B, IL18, IL1F10, IL36RN, IL18RAP, IL1RAP, H0W0A7_CAVPO, IL1A, IL18R1, H0WC40_CAVPO, LOC100734419, LOC100734697, LOC100736094, LOC100735813, LOC100712719, IL18BP, LOC100735260, IL1RL1, IL1R1, IL1RL2, LOC100734976, IL1RN, IL1R2, IL33
Interleukin-1 homologues, and Interleukin-1 receptor type I/II: IL1B, IL1F10, IL36RN, IL1RAP, IL1A, LOC100734419, LOC100736094, LOC100735813, LOC100735260, IL1RL1, IL1R1, IL1RL2, IL1RN, IL1R2, IL33
Interleukin-1 receptor type I/II, and Fever generation: IL1B, IL36RN, IL1RAP, IL1A, IL1RL1, IL1R1, IL1RL2, IL1RN, IL1R2, IL33
Interleukin-1 receptor type I/II, and Pyrogen: IL1B, IL1RAP, IL1A, IL1R1, IL1R2
Cellular response to interleukin-18, and Interleukin-37 signaling: IL18, IL18RAP, H0W0A7_CAVPO, IL18R1, H0WC40_CAVPO, IL18BP
Mixed, incl. Fused antrum stage, and Nucleoplasmin family: OGA, NPM3, TNFAIP6, PTX3, FGF12, FGF13
TNFs bind their physiological receptors, and TNF receptor superfamily (TNFSF) members mediating non-canonical NF-kB pathway: TNFRSF13B, TNFRSF9, H0VE24_CAVPO, Tnfrsf14, TNFRSF11B, RNF151, LAG3, TNFRSF11A, CTLA4, LOC100728329, TNFRSF17, TNFRSF1B, Cd70, TNFSF12, LOC100730653, TNFSF15, LOC100730376, CD83, TNFSF8, CD40, LTB, TNFSF18, CD274, CD276, LTA, CD86, TNFSF4, LTBR, Tnfrsf18, CD40LG, TNFSF14, TNFSF13B, PDCD1, TNFSF13, CD27, TNFSF11, TNFRSF4, BTLA, VTCN1, TNFRSF12A, TNFRSF25, TNFRSF13C
Mixed, incl. TNFs bind their physiological receptors, and Regulation of tolerance induction: TNFRSF9, H0VE24_CAVPO, LAG3, CTLA4, LOC100728329, Cd70, LOC100730653, LOC100730376, CD83, TNFSF8, CD40, TNFSF18, CD274, CD276, CD86, TNFSF4, Tnfrsf18, CD40LG, PDCD1, CD27, TNFRSF4, VTCN1
